Pathway: C5-Branched dibasic acid metabolism - Candidatus Xiphinematobacter sp. Idaho Grape
KEGG pathway xii00660
Organism: Candidatus Xiphinematobacter sp. Idaho Grape (Prokaryotes > Bacteria > Verrucomicrobiota > Xiphinematobacter)
The steps and any description are KEGG's general ones. This genome's genes are matched to them by orthology.
Class: Metabolism > Carbohydrate metabolism

Isoleucine biosynthesis, pyruvate => 2-oxobutanoate (module M00535, partly present):
(1) Pyruvate => (R)-2-Methylmalate. Reaction R07399. No gene is listed for this step.
(2) (R)-2-Methylmalate <=> 2-Methylmaleate. (R)-2-Methylmalate <=> 2-Methylmaleate + H2O (R03896, EC 4.2.1.35). Catalysed by 3-isopropylmalate/(R)-2-methylmalate dehydratase large subunit: leuC (AMD24_00477); 3-isopropylmalate/(R)-2-methylmalate dehydratase small subunit: leuD (AMD24_00478).
(3) 2-Methylmaleate <=> D-erythro-3-Methylmalate. 2-Methylmaleate + H2O <=> D-erythro-3-Methylmalate (R03898, EC 4.2.1.35). Catalysed by 3-isopropylmalate/(R)-2-methylmalate dehydratase large subunit: leuC; 3-isopropylmalate/(R)-2-methylmalate dehydratase small subunit: leuD.
(4) D-erythro-3-Methylmalate <=> 2-Oxobutanoate. 2-Oxobutanoate + CO2 + NADH + H+ <=> D-erythro-3-Methylmalate + NAD+ (R00994, EC 1.1.1.85). Catalysed by 3-isopropylmalate dehydrogenase: leuB (AMD24_00641).

Further reactions:
  Pyruvate => (S)-2-Acetolactate. (S)-2-Acetolactate + CO2 <=> 2 Pyruvate (R00226, EC 2.2.1.6). Catalysed by acetolactate synthase I/II/III large subunit: ilvB (AMD24_00194); acetolactate synthase I/III small subunit: ilvH (AMD24_00280).
  Itaconate <=> Itaconyl-CoA. ATP + Itaconate + CoA <=> ADP + Orthophosphate + Itaconyl-CoA (R02404, EC 6.2.1.5). Catalysed by succinyl-CoA synthetase alpha subunit: sucD (AMD24_00321); succinyl-CoA synthetase beta subunit: sucC (AMD24_00322).
